Novobiocin biosynthesis in Acidovorax sp. (strain JS42)
Subsystem of Path2Models BMID000000140574, a genome-scale metabolic model of Acidovorax sp. (strain JS42). It holds 2 reactions and 4 genes.
The model assigns no subsystems; reactions are grouped by the KEGG pathway of their KEGG reaction, so a group may be only a fragment of its pathway. Arrows are two-way because the pipeline did not curate directions.

1. L-tyrosine:2-oxoglutarate aminotransferase (MNXR32524_i), EC 2.6.1.1, 2.6.1.5, 2.6.1.57, 2.6.1.9
   2-oxoglutarate + L-tyrosine zwitterion <-> 3-(4-hydroxyphenyl)pyruvate + L-glutamate  (intracellular)
   Genes: Ajs_0762 or Ajs_3179 or Ajs_2151
   KEGG R00734

2. Prephenate:NAD+ oxidoreductase(decarboxylating) (MNXR4402_i), EC 1.3.1.12, 1.3.1.43, 1.3.1.52
   prephenate + NAD(+) <-> NADH(2-) + CO(2) + 3-(4-hydroxyphenyl)pyruvate  (intracellular)
   Genes: Ajs_2467
   KEGG R01728

Genes: Ajs_0762, Ajs_3179, Ajs_2151, Ajs_2467